Organism: Coccomyxa subellipsoidea C-169
Source: CsubellipsoideaCyc 1.0 (computationally predicted pathway/genome database)

Steps:
1. (2E,6E)-farnesyl diphosphate + isopentenyl diphosphate => geranylgeranyl diphosphate + diphosphate (EC 2.5.1.29)
   enzyme: geranylgeranyl diphosphate synthase, encoded by 12737; evidence: computational

Genes (1): 12737

Pathway name: geranylgeranyl diphosphate biosynthesis

Identifier: PWY-5120
Synonyms: GGPP biosynthesis
Pathway class: Geranylgeranyl Diphosphate Biosynthesis
Part of: superpathway of geranylgeranyl diphosphate biosynthesis II (via MEP)
Linked pathways: (2E,6E)-farnesyl diphosphate -> trans, trans-farnesyl diphosphate biosynthesis
Evidence: computational

Summary:
Supporting evidence for this pathway in Coccomyxa subellipsoidea C-169: This pathway is on the list of Common Viridiplantae Pathways, which includes pathways that are thought to be present in all or most Viridiplantae species including algae. 

Summary from MetaCyc:

All-trans-geranylgeranyl diphosphate (also known as geranylgeranyl pyrophosphate, or GGPP) is a crucial compound involved in the biosynthesis of a variety of terpenes and terpenoids, including central compounds such as ubiquinones and menaquinones.

In plants, geranylgeranyl diphosphate is an intermediate in the biosynthesis of essentail compounds such as chlorophylls, carotenoids, tocopherols, plastoquinones, and gibberellins [PMID 12427975], as well as a variety of secondary metabolites.

In addition, GGPP is also used in posttranslational modifications of proteins (geranylgeranylation) which is important for membrane adhesion as well as the function of some proteins [PMID 11500541, 16183844].

GGPP is synthesized from (2E,6E)-farnesyl diphosphate either by dedicated enzymes, such as the farnesyltranstransferase of Saccharomyces cerevisiae, or by the action of polyprenyl transferases such as the solanesyl diphosphate synthase from Rhodobacter capsulatus or octaprenyl diphosphate synthase from Escherichia coli. It should be noted that the building blocks for (2E,6E)-farnesyl diphosphate are synthesized in different organisms by different pathways. While most eukaryotes and some bacteria use the mevalonate pathway I (eukaryotes and bacteria), most bacteria, as well as green algae utilize the methylerythritol phosphate pathway I (as described in the two superpathways superpathway of geranylgeranyldiphosphate biosynthesis I (via mevalonate) and superpathway of geranylgeranyl diphosphate biosynthesis II (via MEP)).

In plants, GGPP is synthesized using both routes - in the cytosol using the mevalonate pathway I (eukaryotes and bacteria), and in the plastids using the methylerythritol phosphate pathway I.
